Organism: Geomesophilobacter sediminis. Proteins placed by automatic annotation (unreviewed entries).

Sub-pathway: phenylpyruvate from prephenate
Step 1 of 1: prephenate dehydratase (EC 4.2.1.51); chorismate mutase (EC 5.4.99.5). Genes: pheA (JFN93_19355, A0A8J7M1E4)
  prephenate + H(+) = 3-phenylpyruvate + CO2 + H2O [RHEA:21648]
  chorismate = prephenate [RHEA:13897]

Pathway: L-phenylalanine biosynthesis (amino-acid biosynthesis) in Geomesophilobacter sediminis.
